Pathway: Homologous recombination - Shigella boydii CDC 3083-94 (serotype 18)
KEGG pathway sbc03440
Organism: Shigella boydii CDC 3083-94 (serotype 18) (Prokaryotes > Bacteria > Enterobacteria > Shigella)
The steps and any description are KEGG's general ones. This genome's genes are matched to them by orthology.
Class: Genetic Information Processing > Replication and repair

## Genes
- recJ (SbBS512_E3312): single-stranded-DNA-specific exonuclease RecJ [K07462; EC 3.1.-.-]
- ssb2 (SbBS512_E4573): single-stranded DNA-binding protein [K03111]
- SbBS512_E0755: putative single stranded DNA-binding protein [K03111]
- ssb (SbBS512_E4087): single-strand binding protein [K03111]
- recF (SbBS512_E4225): DNA replication and repair protein RecF [K03629]
- recO (SbBS512_E2930): DNA repair protein RecO [K03584]
- recR (SbBS512_E0404): recombination protein RecR [K06187]
- recA (SbBS512_E3178): protein RecA [K03553]
- polA (SbBS512_E4337): DNA polymerase I [K02335; EC 2.7.7.7]
- ruvA (SbBS512_E0957): Holliday junction DNA helicase RuvA [K03550]
- ruvB (SbBS512_E0956): Holliday junction DNA helicase RuvB [K03551; EC 5.6.2.4]
- ruvC (SbBS512_E1109): crossover junction endodeoxyribonuclease RuvC [K01159; EC 3.1.21.10]
- recG (SbBS512_E4103): ATP-dependent DNA helicase RecG [K03655; EC 5.6.2.4]
- recB (SbBS512_E3042): exodeoxyribonuclease V, beta subunit [K03582; EC 3.1.11.5]
- recC (SbBS512_E3040): exodeoxyribonuclease V, gamma subunit [K03583; EC 3.1.11.5]
- recD (SbBS512_E3043): exodeoxyribonuclease V, alpha subunit [K03581; EC 3.1.11.5]
- dnaE (SbBS512_E0177): DNA polymerase III, alpha subunit [K02337; EC 2.7.7.7]
- dnaN (SbBS512_E4224): DNA polymerase III, beta subunit [K02338; EC 2.7.7.7]
- dnaX (SbBS512_E0402): DNA polymerase III, tau subunit [K02343; EC 2.7.7.7]
- holA (SbBS512_E0611): DNA polymerase III, delta subunit [K02340; EC 2.7.7.7]
- holB (SbBS512_E2225): DNA polymerase III, delta' subunit [K02341; EC 2.7.7.7]
- dnaQ (SbBS512_E0211): DNA polymerase III, epsilon subunit [K02342; EC 2.7.7.7]
- holE (SbBS512_E2117): DNA polymerase III, theta subunit [K02345; EC 2.7.7.7]
- holC (SbBS512_E4822): DNA polymerase III, chi subunit [K02339; EC 2.7.7.7]
- holD (SbBS512_E4915): DNA polymerase III, psi subunit [K02344; EC 2.7.7.7]
- priA (SbBS512_E4418): primosomal protein N' [K04066; EC 5.6.2.4]
- priB (SbBS512_E4734): primosomal replication protein N [K02686]
- priC (SbBS512_E0399): primosomal replication protein N'' [K04067]
- dnaT (SbBS512_E4902): primosomal protein 1 [K02317]
